Organism: Caldicellulosiruptor acetigenus I77R1B. Proteins placed by automatic annotation (unreviewed entries).

Other members. Genes: Calkr_1792 (E4SAV8)

Pathway: Fe-Mo cofactor biosynthesis (cofactor biosynthesis) in Caldicellulosiruptor acetigenus I77R1B.
